Organism: Spirosoma endophyticum. Proteins placed by automatic annotation (unreviewed entries).

Sub-pathway: isopentenyl diphosphate from 1-deoxy-D-xylulose 5-phosphate
Step 1 of 6: 1-deoxy-D-xylulose-5-phosphate reductoisomerase (EC 1.1.1.267). Genes: dxr (SAMN05216167_10723, A0A1I1V2N1)
  2-C-methyl-D-erythritol 4-phosphate + NADP(+) = 1-deoxy-D-xylulose 5-phosphate + NADPH + H(+) [RHEA:13717]
Step 2 of 6: 2-C-methyl-D-erythritol 4-phosphate cytidylyltransferase (EC 2.7.7.60). Genes: ispD (SAMN05216167_102288, A0A1I1LY25)
  2-C-methyl-D-erythritol 4-phosphate + CTP + H(+) = 4-CDP-2-C-methyl-D-erythritol + diphosphate [RHEA:13429]
Step 3 of 6: 4-(cytidine 5'-diphospho)-2-C-methyl-D-erythritol kinase (EC 2.7.1.148). Genes: ispE (SAMN05216167_105417, A0A1I1TBX9)
  4-CDP-2-C-methyl-D-erythritol + ATP = 4-CDP-2-C-methyl-D-erythritol 2-phosphate + ADP + H(+) [RHEA:18437]
Step 4 of 6: 2-C-methyl-D-erythritol 2,4-cyclodiphosphate synthase (EC 4.6.1.12). Genes: ispF (SAMN05216167_11089, A0A1I1XWF7)
  4-CDP-2-C-methyl-D-erythritol 2-phosphate = 2-C-methyl-D-erythritol 2,4-cyclic diphosphate + CMP [RHEA:23864]
Step 5 of 6: (E)-4-hydroxy-3-methylbut-2-enyl-diphosphate synthase (flavodoxin) (EC 1.17.7.3); (E)-4-hydroxy-3-methylbut-2-enyl-diphosphate synthase (ferredoxin) (EC 1.17.7.1). Genes: ispG (SAMN05216167_1138, A0A1I1ZYT5)
  (2E)-4-hydroxy-3-methylbut-2-enyl diphosphate + oxidized [flavodoxin] + H2O + 2 H(+) = 2-C-methyl-D-erythritol 2,4-cyclic diphosphate + reduced [flavodoxin] [RHEA:43604]
  (2E)-4-hydroxy-3-methylbut-2-enyl diphosphate + 2 oxidized [2Fe-2S]-[ferredoxin] + H2O = 2-C-methyl-D-erythritol 2,4-cyclic diphosphate + 2 reduced [2Fe-2S]-[ferredoxin] + H(+) [RHEA:26119]

Pathway: isopentenyl diphosphate biosynthesis via DXP pathway (isoprenoid biosynthesis) in Spirosoma endophyticum.
